EMBL GEMs Bartonella australis Aust NH1: genome-scale metabolic model of Bartonella australis Aust NH1
Built automatically with CarveMe from the RefSeq genome (Machado et al. 2018, PMID 30192979).

The model has 953 reactions, 762 metabolites and 301 genes. Metabolites by compartment: cytosol 529, periplasm 131, extracellular space 102.
The model file names no subsystems; reactions are grouped by the subsystem or pathway that their identifiers have in BiGG, VMH, KEGG or MetaCyc, so a group may be only a fragment of its pathway.

Subsystems (reactions, genes):
- Glycerophospholipid metabolism: 112, 11
- Exchange and demand reactions: 102, 0
- Cell Envelope Biosynthesis: 92, 25
- Transport, Inner Membrane: 88, 16
- Cofactor and Prosthetic Group Biosynthesis: 80, 52
- Transport, Outer Membrane Porin: 50, 1
- Nucleotide Salvage Pathway: 45, 25
- Transport: 37, 28
- Transport, extracellular: 24, 11
- Purine and Pyrimidine Biosynthesis: 22, 20
- Alternate Carbon Metabolism: 21, 14
- Inorganic Ion Transport and Metabolism: 19, 12
- Lipopolysaccharide Biosynthesis / Recycling: 17, 12
- Arginine and proline metabolism: 15, 11
- Membrane Lipid Metabolism: 12, 14
- Valine, leucine, and isoleucine metabolism: 11, 4
- Tyrosine, Tryptophan, and Phenylalanine Metabolism: 11, 3
- Citric Acid Cycle: 10, 8
- Threonine and Lysine Metabolism: 10, 9
- Transport, Outer Membrane: 9, 5
- Murein Recycling: 9, 5
- Glycolysis / Gluconeogenesis: 9, 9
- Oxidative Phosphorylation: 8, 5
- Pentose phosphate pathway: 7, 5
- Folate Metabolism: 7, 4
- Cysteine Metabolism: 6, 7
- Alanine and Aspartate Metabolism: 6, 3
- Nitrogen metabolism: 6, 3
- Glycine and Serine Metabolism: 6, 3
- Aromatic Compounds Degradation, B Ketoadipate pathway: 5, 0
- Reactions with no subsystem: 5, 5
- Vitamins and Cofactor Biosynthesis: 5, 3
- Pyruvate metabolism: 4, 1
- Methionine Metabolism: 4, 2
- Aromatic Compound degradation: 4, 0
- Fatty Acid Metabolism: 4, 0
- Energy Metabolism: 4, 0
- Glutamate metabolism: 4, 4
- Anaplerotic Reactions: 4, 3
- Nucleotide Metabolism: 3, 3
- Amino Acid Metabolism: 3, 3
- Polyprenyl Metabolism: 3, 2
- Central Metabolism: 3, 3
- Murein Biosynthesis: 3, 6
- NAD Metabolism: 3, 1
- Nucleotides: 2, 1
- TCA cycle: 2, 2
- Purine metabolism: 2, 0
- Riboflavin metabolism: 2, 2
- Methylglyoxal Metabolism: 2, 1
- Carbohydrates and related molecules: 2, 0
- Biomass and maintenance functions: 2, 2
- Glycine, serine, alanine, and threonine metabolism: 2, 1
- Aminosugars metabolism: 1, 0
- Coenzymes and prosthetic groups: 1, 1
- Purine metabolism (De novo): 1, 2
- beta-Alanine metabolism: 1, 0
- Starch and sucrose metabolism: 1, 0
- Cellulose Metabolism: 1, 0
- Fructose and mannose metabolism: 1, 0
- Glycine, serine and threonine metabolism: 1, 1
- One carbon pool by folate: 1, 0
- Calvin cycle/Pentose phosphate pathway: 1, 0
- Glutathione metabolism: 1, 0
- Butanoate metabolism: 1, 1
- Citrate cycle (TCA cycle): 1, 1
- Channel-type facilitator: 1, 5
- Wood Ljungadhl Pathway: 1, 0
- Nicotinate and nicotinamide metabolism: 1, 1
- Folate biosynthesis: 1, 0
- Respiration: 1, 1
- Nucleotides and nucleic acids: 1, 3
- Histidine metabolism: 1, 1
- Pentose and glucuronate interconversions: 1, 0
- Cofactor and Prosthetic Group Metabolism: 1, 2
- ATP-driven transport: 1, 5
- Thiamine metabolism: 1, 0
- Aromatic Compounds Degradation, Toluene Pathway: 1, 0

Biomass reaction Biomass reaction: 0.000215957 10-Formyltetrahydrofolate + 0.497466 L-Alanine + 0.000215957 S-Adenosyl-L-methionine + 0.286451 L-Arginine + 0.233442 L-Asparagine + 0.233442 L-Aspartate + 52.4155 ATP + 0.00504062 Calcium + 0.00504062 Chloride + 0.000557809 Coenzyme A + 9.68419e-05 Co2+ + 0.129292 CTP + 0.000686609 Cu2+ + 0.0886878 L-Cysteine + 0.0253397 DATP + 0.0261638 DCTP + 0.0261638 DGTP + 0.0253397 DTTP + 0.000215957 Flavin adenine dinucleotide oxidized + 0.00650293 Fe2+ + 0.00756142 Fe3+ + 0.254849 L-Glutamine + 0.254849 L-Glutamate + 0.59329 Glycine + 0.208303 GTP + 47.0666 H2O + 0.0917461 L-Histidine + 0.281354 L-Isoleucine + 0.189029 Potassium + 0.436303 L-Leucine + 0.332324 L-Lysine + 0.148832 L-Methionine + 0.00840103 Magnesium + 0.000215957 5,10-Methylenetetrahydrofolate + 0.000669178 Mn2+ + 9.68419e-05 Menaquinol 8 + 0.00177318 Nicotinamide adenine dinucleotide + 0.000432883 Nicotinamide adenine dinucleotide phosphate + 0.179414 L-Phenylalanine + 0.214074 L-Proline + 0.000215957 Pyridoxal 5'-phosphate + 0.000215957 Riboflavin + 0.208977 L-Serine + 0.004201 Sulfate + 0.000215957 5,6,7,8-Tetrahydrofolate + 0.000215957 Thiamine diphosphate + 0.245675 L-Threonine + 0.0550478 L-Tryptophan + 0.133541 L-Tyrosine + 0.0968419 Undecaprenyl-diphospho-N-acetylmuramoyl-(N-acetylglucosamine)-L-ala-D-glu-meso-2,6-diaminopimeloyl-D-ala-D-ala + 0.139553 UTP + 0.409798 L-Valine + 0.000330231 Zinc => 52.2462 ADP + 52.2462 H+ + 52.242 Phosphate + 0.749462 Diphosphate